# Lipoic acid metabolism - Allofrancisella frigidaquae
KEGG pathway afri00785
Organism: Allofrancisella frigidaquae (Prokaryotes > Bacteria > other Gammaproteobacteria > Allofrancisella)
The steps and any description are KEGG's general ones. This genome's genes are matched to them by orthology.
Only part of this genome's gene assignments is listed here.
Class: Metabolism > Metabolism of cofactors and vitamins

[Pyruvate oxidation, pyruvate => acetyl-CoA (module M00307, complete in this genome)]
1) Pyruvate + Thiamin diphosphate => 2-(alpha-Hydroxyethyl)thiamine diphosphate. Pyruvate + Thiamin diphosphate <=> 2-(alpha-Hydroxyethyl)thiamine diphosphate + CO2 (R00014, EC 1.2.4.1). Catalysed by pyruvate dehydrogenase E1 component: aceE (E3E15_01365).
2) 2-(alpha-Hydroxyethyl)thiamine diphosphate + Enzyme N6-(lipoyl)lysine <=> [Dihydrolipoyllysine-residue acetyltransferase] S-acetyldihydrolipoyllysine + Thiamin diphosphate (R03270, EC 1.2.4.1). Catalysed by pyruvate dehydrogenase E1 component: aceE.
3) [Dihydrolipoyllysine-residue acetyltransferase] S-acetyldihydrolipoyllysine => Acetyl-CoA + Enzyme N6-(dihydrolipoyl)lysine. Acetyl-CoA + Enzyme N6-(dihydrolipoyl)lysine <=> CoA + [Dihydrolipoyllysine-residue acetyltransferase] S-acetyldihydrolipoyllysine (R02569, EC 2.3.1.12). Catalysed by pyruvate dehydrogenase E2 component (dihydrolipoyllysine-residue acetyltransferase): aceF (E3E15_01370).
Alternative to steps 1-3: Pyruvate => Acetyl-CoA. Pyruvate + CoA + NAD+ <=> Acetyl-CoA + CO2 + NADH + H+ (R00209, EC 1.2.1.104). Catalysed by pyruvate dehydrogenase E1 component: aceE; dihydrolipoyl dehydrogenase: lpdA (E3E15_01375); pyruvate dehydrogenase E2 component (dihydrolipoyllysine-residue acetyltransferase): aceF.
4) Enzyme N6-(dihydrolipoyl)lysine <=> Enzyme N6-(lipoyl)lysine. Enzyme N6-(dihydrolipoyl)lysine + NAD+ <=> Enzyme N6-(lipoyl)lysine + NADH + H+ (R07618, EC 1.8.1.4). Catalysed by dihydrolipoyl dehydrogenase: lpdA.

[Lipoic acid biosynthesis, plants and bacteria, octanoyl-ACP => dihydrolipoyl-E2/H (module M00881, complete in this genome)]
1) Octanoyl-[acp] => [Lipoyl-carrier protein E2]-N6-octanoyl-L-lysine. Octanoyl-[acp] + Lipoyl-carrier protein E2 <=> [Lipoyl-carrier protein E2]-N6-octanoyl-L-lysine + Acyl-carrier protein (R12427, EC 2.3.1.181). Catalysed by lipoyl(octanoyl) transferase: lipB (E3E15_04235).
2) [Lipoyl-carrier protein E2]-N6-octanoyl-L-lysine => Enzyme N6-(dihydrolipoyl)lysine. [Lipoyl-carrier protein E2]-N6-octanoyl-L-lysine + [Fe-S] cluster scaffold protein carrying a [4Fe-4S]2+ cluster + 2 S-Adenosyl-L-methionine + 2 Reduced [2Fe-2S] ferredoxin + 8 H+ <=> Enzyme N6-(dihydrolipoyl)lysine + [Fe-S] cluster scaffold protein + 2 Hydrogen sulfide + 4 Fe2+ + 2 L-Methionine + 2 5'-Deoxyadenosine + 2 Oxidized [2Fe-2S] ferredoxin (R12423, EC 2.8.1.8). Catalysed by lipoyl synthase: lipA (E3E15_03550).
3) From the substrate of step 1: Octanoyl-[acp] => [Glycine cleavage system H]-N6-octanoyl-L-lysine. Octanoyl-[acp] + Glycine cleavage system H <=> [Glycine cleavage system H]-N6-octanoyl-L-lysine + Acyl-carrier protein (R12428, EC 2.3.1.181). Catalysed by lipoyl(octanoyl) transferase: lipB.
4) [Glycine cleavage system H]-N6-octanoyl-L-lysine => Dihydrolipoylprotein. [Glycine cleavage system H]-N6-octanoyl-L-lysine + [Fe-S] cluster scaffold protein carrying a [4Fe-4S]2+ cluster + 2 S-Adenosyl-L-methionine + 2 Reduced [2Fe-2S] ferredoxin + 8 H+ <=> Dihydrolipoylprotein + [Fe-S] cluster scaffold protein + 2 Hydrogen sulfide + 4 Fe2+ + 2 L-Methionine + 2 5'-Deoxyadenosine + 2 Oxidized [2Fe-2S] ferredoxin (R12424, EC 2.8.1.8). Catalysed by lipoyl synthase: lipA.

[Glycine cleavage system (module M00621, complete in this genome)]
1) Glycine + Lipoylprotein <=> [Protein]-S8-aminomethyldihydrolipoyllysine + CO2 (R03425, EC 1.4.4.2). Catalysed by glycine cleavage system P protein (glycine dehydrogenase) subunit 1: E3E15_03045; glycine cleavage system P protein (glycine dehydrogenase) subunit 2: E3E15_03050.
2) [Protein]-S8-aminomethyldihydrolipoyllysine + Tetrahydrofolate <=> Dihydrolipoylprotein + 5,10-Methylenetetrahydrofolate + Ammonia (R04125, EC 2.1.2.10). Catalysed by glycine cleavage system T protein (aminomethyltransferase): gcvT (E3E15_03035).
3) Dihydrolipoylprotein <=> Lipoylprotein. Dihydrolipoylprotein + NAD+ <=> Lipoylprotein + NADH + H+ (R03815, EC 1.8.1.4). Catalysed by dihydrolipoyl dehydrogenase: lpdA.
4) From the substrate of step 2: Glycine + Tetrahydrofolate => Ammonia + 5,10-Methylenetetrahydrofolate. Glycine + Tetrahydrofolate + NAD+ <=> 5,10-Methylenetetrahydrofolate + Ammonia + CO2 + NADH + H+ (R01221, EC 1.4.1.27). Catalysed by glycine cleavage system P protein (glycine dehydrogenase) subunit 1: E3E15_03045; glycine cleavage system P protein (glycine dehydrogenase) subunit 2: E3E15_03050; dihydrolipoyl dehydrogenase: lpdA; glycine cleavage system T protein (aminomethyltransferase): gcvT; glycine cleavage system H protein: gcvH (E3E15_02910), gcvH (E3E15_03040).

[Further reactions]
2-Oxoglutarate + Thiamin diphosphate => 3-Carboxy-1-hydroxypropyl-ThPP. 2-Oxoglutarate + Thiamin diphosphate <=> 3-Carboxy-1-hydroxypropyl-ThPP + CO2 (R00621, EC 1.2.4.2). Catalysed by 2-oxoglutarate dehydrogenase E1 component: E3E15_07595.
3-Carboxy-1-hydroxypropyl-ThPP + Enzyme N6-(lipoyl)lysine <=> [Dihydrolipoyllysine-residue succinyltransferase] S-succinyldihydrolipoyllysine + Thiamin diphosphate (R03316, EC 1.2.4.2). Catalysed by 2-oxoglutarate dehydrogenase E1 component: E3E15_07595.
[Dihydrolipoyllysine-residue succinyltransferase] S-glutaryldihydrolipoyllysine => Enzyme N6-(dihydrolipoyl)lysine + Glutaryl-CoA. Glutaryl-CoA + Enzyme N6-(dihydrolipoyl)lysine <=> CoA + [Dihydrolipoyllysine-residue succinyltransferase] S-glutaryldihydrolipoyllysine (R02571, EC 2.3.1.61). Catalysed by 2-oxoglutarate dehydrogenase E2 component (dihydrolipoamide succinyltransferase): odhB (E3E15_07590).
[Dihydrolipoyllysine-residue succinyltransferase] S-succinyldihydrolipoyllysine => Succinyl-CoA + Enzyme N6-(dihydrolipoyl)lysine. Succinyl-CoA + Enzyme N6-(dihydrolipoyl)lysine <=> CoA + [Dihydrolipoyllysine-residue succinyltransferase] S-succinyldihydrolipoyllysine (R02570, EC 2.3.1.61). Catalysed by 2-oxoglutarate dehydrogenase E2 component (dihydrolipoamide succinyltransferase): odhB.
(R)-Lipoate => Lipoyl-AMP. ATP + (R)-Lipoate <=> Diphosphate + Lipoyl-AMP (R07770, EC 6.3.1.20). Catalysed by lipoate---protein ligase: E3E15_02750.
Octanoic acid => [Lipoyl-carrier protein E2]-N6-octanoyl-L-lysine. ATP + Octanoic acid + Lipoyl-carrier protein E2 <=> [Lipoyl-carrier protein E2]-N6-octanoyl-L-lysine + AMP + Diphosphate (R12429, EC 6.3.1.20). Catalysed by lipoate---protein ligase: E3E15_02750.
(R)-Lipoate => Lipoylprotein. ATP + (R)-Lipoate + Glycine cleavage system H <=> Lipoylprotein + AMP + Diphosphate (R12433, EC 6.3.1.20). Catalysed by lipoate---protein ligase: E3E15_02750.
Dihydrolipoate => Dihydrolipoyl-AMP. ATP + Dihydrolipoate <=> Dihydrolipoyl-AMP + Diphosphate (R12434). Catalysed by lipoate---protein ligase: E3E15_02750.
(R)-Lipoate => Enzyme N6-(lipoyl)lysine. ATP + (R)-Lipoate + Lipoyl-carrier protein E2 <=> Enzyme N6-(lipoyl)lysine + AMP + Diphosphate (R12449, EC 6.3.1.20). Catalysed by lipoate---protein ligase: E3E15_02750.

[Modules complete in this genome]
Glycine cleavage system (M00621)
Pyruvate oxidation, pyruvate => acetyl-CoA (M00307)
Lipoic acid biosynthesis, plants and bacteria, octanoyl-ACP => dihydrolipoyl-E2/H (M00881)
